# Mismatch repair - Sphingobacterium zhuxiongii
KEGG pathway sphe03430
Organism: Sphingobacterium zhuxiongii (Prokaryotes > Bacteria > Bacteroidota > Sphingobacterium)
Projected from a reference pathway through KEGG orthologs, so not all of it need apply to this organism.
Class: Genetic Information Processing > Replication and repair

[Genes]
  mutS (GFH32_02405): DNA mismatch repair protein MutS [K03555]
  GFH32_06830: endonuclease MutS2 [K07456]
  mutL (GFH32_15645): DNA mismatch repair endonuclease MutL [K03572]
  GFH32_04815: AAA family ATPase [K03657; EC 5.6.2.4]
  xseA (GFH32_01310): exodeoxyribonuclease VII large subunit [K03601; EC 3.1.11.6]
  xseB (GFH32_01315): exodeoxyribonuclease VII small subunit [K03602; EC 3.1.11.6]
  recJ (GFH32_02640): single-stranded-DNA-specific exonuclease RecJ [K07462; EC 3.1.-.-]
  ssb (GFH32_16420): single-stranded DNA-binding protein [K03111]
  dnaE (GFH32_07625): DNA polymerase III subunit alpha [K02337; EC 2.7.7.7]
  dnaN (GFH32_00040): DNA polymerase III subunit beta [K02338; EC 2.7.7.7]
  GFH32_12960: DNA polymerase III subunit gamma/tau [K02343; EC 2.7.7.7]
  holA (GFH32_13325): DNA polymerase III subunit delta [K02340; EC 2.7.7.7]
  GFH32_00035: hypothetical protein [K02341; EC 2.7.7.7]
  GFH32_06645: DNA polymerase III subunit epsilon [K02342; EC 2.7.7.7]
  GFH32_10485: DNA polymerase III subunit epsilon [K02342; EC 2.7.7.7]
  GFH32_17300: DNA polymerase III subunit epsilon [K02342; EC 2.7.7.7]
  ligA (GFH32_05730): NAD-dependent DNA ligase LigA [K01972; EC 6.5.1.2]
